A KEGG organism pathway
Organism: Rhizobium binae (Prokaryotes > Bacteria > Alphaproteobacteria > Rhizobium)
Projected from a reference pathway through KEGG orthologs, so not all of it need apply to this organism.

## Reaction sequence 1
Step 1: D-Glyceraldehyde 3-phosphate + Pyruvate <=> 1-Deoxy-D-xylulose 5-phosphate. Pyruvate + D-Glyceraldehyde 3-phosphate <=> 1-Deoxy-D-xylulose 5-phosphate + CO2 (R05636, EC 2.2.1.7). Catalysed by 1-deoxy-D-xylulose-5-phosphate synthase: dxs (J2J99_04825).
Step 2: 1-Deoxy-D-xylulose 5-phosphate => 2-C-Methyl-D-erythritol 4-phosphate. 2-C-Methyl-D-erythritol 4-phosphate + NADP+ <=> 1-Deoxy-D-xylulose 5-phosphate + NADPH + H+ (R05688, EC 1.1.1.267). Catalysed by 1-deoxy-D-xylulose-5-phosphate reductoisomerase: J2J99_20355.
Step 3: 2-C-Methyl-D-erythritol 4-phosphate => 4-(Cytidine 5'-diphospho)-2-C-methyl-D-erythritol. 2-C-Methyl-D-erythritol 4-phosphate + CTP <=> 4-(Cytidine 5'-diphospho)-2-C-methyl-D-erythritol + Diphosphate (R05633, EC 2.7.7.60). Catalysed by 2-C-methyl-D-erythritol 4-phosphate cytidylyltransferase / 2-C-methyl-D-erythritol 2,4-cyclodiphosphate synthase: J2J99_10170.
Step 4: 4-(Cytidine 5'-diphospho)-2-C-methyl-D-erythritol => 2-Phospho-4-(cytidine 5'-diphospho)-2-C-methyl-D-erythritol. 4-(Cytidine 5'-diphospho)-2-C-methyl-D-erythritol + ATP <=> 2-Phospho-4-(cytidine 5'-diphospho)-2-C-methyl-D-erythritol + ADP (R05634, EC 2.7.1.148). Catalysed by 4-diphosphocytidyl-2-C-methyl-D-erythritol kinase: J2J99_04615.
Step 5: 2-Phospho-4-(cytidine 5'-diphospho)-2-C-methyl-D-erythritol => 2-C-Methyl-D-erythritol 2,4-cyclodiphosphate. 2-Phospho-4-(cytidine 5'-diphospho)-2-C-methyl-D-erythritol <=> 2-C-Methyl-D-erythritol 2,4-cyclodiphosphate + CMP (R05637, EC 4.6.1.12). Catalysed by 2-C-methyl-D-erythritol 4-phosphate cytidylyltransferase / 2-C-methyl-D-erythritol 2,4-cyclodiphosphate synthase: J2J99_10170.
Step 6: 2-C-Methyl-D-erythritol 2,4-cyclodiphosphate => 1-Hydroxy-2-methyl-2-butenyl 4-diphosphate. 2-C-Methyl-D-erythritol 2,4-cyclodiphosphate + 2 Reduced ferredoxin <=> 1-Hydroxy-2-methyl-2-butenyl 4-diphosphate + H2O + 2 Oxidized ferredoxin (R08689, EC 1.17.7.1). Catalysed by (E)-4-hydroxy-3-methylbut-2-enyl-diphosphate synthase: ispG (J2J99_21370). Alternatively: 1-Hydroxy-2-methyl-2-butenyl 4-diphosphate + H2O + Oxidized flavodoxin <=> 2-C-Methyl-D-erythritol 2,4-cyclodiphosphate + Reduced flavodoxin (R10859, EC 1.17.7.3). Catalysed by (E)-4-hydroxy-3-methylbut-2-enyl-diphosphate synthase: ispG.
Step 7: 1-Hydroxy-2-methyl-2-butenyl 4-diphosphate => Isopentenyl diphosphate. 1-Hydroxy-2-methyl-2-butenyl 4-diphosphate + 2 Reduced ferredoxin + 2 H+ <=> Isopentenyl diphosphate + 2 Oxidized ferredoxin + H2O (R05884, EC 1.17.7.4). Catalysed by 4-hydroxy-3-methylbut-2-en-1-yl diphosphate reductase: ispH (J2J99_05060).
Step 8: Isopentenyl diphosphate <=> Dimethylallyl diphosphate (R01123, EC 5.3.3.2). Catalysed by isopentenyl-diphosphate Delta-isomerase: J2J99_29455.

## Reaction sequence 2 (genes listed for only part of it)
Step 1: Dimethylallyl diphosphate + Isopentenyl diphosphate => Geranyl diphosphate. Dimethylallyl diphosphate + Isopentenyl diphosphate <=> Diphosphate + Geranyl diphosphate (R01658, EC 2.5.1.1). Catalysed by farnesyl diphosphate synthase: J2J99_21380.
Step 2: Geranyl diphosphate + Isopentenyl diphosphate => trans,trans-Farnesyl diphosphate. Geranyl diphosphate + Isopentenyl diphosphate <=> Diphosphate + trans,trans-Farnesyl diphosphate (R02003, EC 2.5.1.10). Catalysed by farnesyl diphosphate synthase: J2J99_21380.
Step 3: trans,trans-Farnesyl diphosphate + Isopentenyl diphosphate => Geranylgeranyl diphosphate. Reaction R02061. No gene is listed for this step.

## Further reactions
  Acetyl-CoA <=> Acetoacetyl-CoA. 2 Acetyl-CoA <=> CoA + Acetoacetyl-CoA (R00238, EC 2.3.1.9). Catalysed by acetyl-CoA C-acetyltransferase: J2J99_02925, J2J99_21415, J2J99_23140, J2J99_24670, J2J99_30780.
  1-Hydroxy-2-methyl-2-butenyl 4-diphosphate => Dimethylallyl diphosphate. Dimethylallyl diphosphate + 2 Oxidized ferredoxin + H2O <=> 1-Hydroxy-2-methyl-2-butenyl 4-diphosphate + 2 Reduced ferredoxin + 2 H+ (R08210, EC 1.17.7.4). Catalysed by 4-hydroxy-3-methylbut-2-en-1-yl diphosphate reductase: ispH.
  trans,trans-Farnesyl diphosphate => di-trans,poly-cis-Undecaprenyl diphosphate. trans,trans-Farnesyl diphosphate + 8 Isopentenyl diphosphate <=> di-trans,poly-cis-Undecaprenyl diphosphate + 8 Diphosphate (R06447, EC 2.5.1.31). Catalysed by undecaprenyl diphosphate synthase: J2J99_10035.
  trans,trans-Farnesyl diphosphate => all-trans-Octaprenyl diphosphate. trans,trans-Farnesyl diphosphate + 5 Isopentenyl diphosphate <=> all-trans-Octaprenyl diphosphate + 5 Diphosphate (R09248, EC 2.5.1.90). Catalysed by octaprenyl-diphosphate synthase: J2J99_04625.

Name of this pathway: Terpenoid backbone biosynthesis - Rhizobium binae
KEGG pathway rbq00900
Class: Metabolism > Metabolism of terpenoids and polyketides

## Modules complete in this genome
  C10-C20 isoprenoid biosynthesis, bacteria (M00364)
  C5 isoprenoid biosynthesis, non-mevalonate pathway (M00096)
